A KEGG organism pathway
Organism: Capricornis sumatraensis (Sumatran serow) (Eukaryotes > Animals > Mammals > Artiodactyla)
Projected from a reference pathway through KEGG orthologs, so not all of it need apply to this organism.

## Interactions and regulation (reference wiring, genes placed by orthology)
- Key: -> activation, -| inhibition, => induced expression, =| repressed expression, --- binding, -+- dissociation, ..> indirect effect, -/- lost interaction, ... state change.
- L-Glutamate -> GRIA1/GRIA2; GRIN1 group (GRIN1, GRIN2A, GRIN2B, GRIN2C, GRIN2D); GRM1/GRM5
- GRIA1/GRIA2 ..> GRIN1 group
- GRM1/GRM5 -> GNAQ
- GNAQ -> PLCB2 group (PLCB2, PLCB3, PLCB1, PLCB4)
- PLCB2 group is linked to PRKCA/PRKCB/PRKCG via Diacylglycerol
- PLCB2 group is linked to ITPR1/ITPR2/ITPR3 via D-myo-Inositol 1,4,5-trisphosphate
- PRKCA/PRKCB/PRKCG ..> GRIN1 group
- ADCY1/ADCY8 is linked to PRKACB/PRKACA and RAPGEF3 via 3',5'-Cyclic AMP
- RAPGEF3 -> RAP1A/RAP1B
- RAP1A/RAP1B -> BRAF/RAF1/ARAF
- BRAF/RAF1/ARAF -> MAP2K1/MAP2K2
- MAP2K1/MAP2K2 -> MAPK3/MAPK1
- MAPK3/MAPK1 -> RPS6KA3 group (RPS6KA3, RPS6KA6, RPS6KA1, RPS6KA2)
- RPS6KA3 group -> ATF4 (phosphorylation)
- PRKACB/PRKACA -> RAP1A/RAP1B; MAPK3/MAPK1
- PRKACB/PRKACA -> GRIA1/GRIA2; PPP1R1A (phosphorylation)
- PPP1R1A -| PPP1CB/PPP1CA/PPP1CC
- PPP1CB/PPP1CA/PPP1CC -| CAMK2B group (CAMK2B, CAMK2D, CAMK2A, CAMK2G)
- CAMK2B group -> GRM1/GRM5
- CAMK2B group -> GRIA1/GRIA2 (phosphorylation)
- CAMK2B group ..> MAPK3/MAPK1
- PPP3CC group (PPP3CC, PPP3CA, PPP3CB, PPP3R1, PPP3R2) -| PPP1R1A
- HRAS/KRAS/NRAS -> BRAF/RAF1/ARAF
- CAMK4 -> CREBBP/EP300 (phosphorylation)
- CREBBP/EP300 --- ATF4

## Genes
- PRKCA (138084383): classical protein kinase C alpha type [K02677; EC 2.7.11.13]
- HRAS (138083238): GTPase HRas [K02833]
- PRKACB (138071678): protein kinase A [K04345; EC 2.7.11.11]
- PRKACA (138085928): protein kinase A [K04345; EC 2.7.11.11]
- PPP3CC (138080941): serine/threonine-protein phosphatase 2B catalytic subunit [K04348; EC 3.1.3.16]
- PPP3CA (138082209): serine/threonine-protein phosphatase 2B catalytic subunit [K04348; EC 3.1.3.16]
- PPP3CB (138087400): serine/threonine-protein phosphatase 2B catalytic subunit [K04348; EC 3.1.3.16]
- RAP1A (138072693): Ras-related protein Rap-1A [K04353]
- BRAF (138080429): B-Raf proto-oncogene serine/threonine-protein kinase [K04365; EC 2.7.11.1]
- RAF1 (138087579): RAF proto-oncogene serine/threonine-protein kinase [K04366; EC 2.7.11.1]
- MAP2K1 (138071502): mitogen-activated protein kinase kinase 1 [K04368; EC 2.7.12.2]
- MAP2K2 (138085478): mitogen-activated protein kinase kinase 2 [K04369; EC 2.7.12.2]
- MAPK3 (138075362): mitogen-activated protein kinase 1/3 [K04371; EC 2.7.11.24]
- MAPK1 (138093481): mitogen-activated protein kinase 1/3 [K04371; EC 2.7.11.24]
- RPS6KA3 (138070737): ribosomal protein S6 kinase alpha-1/2/3/6 [K04373; EC 2.7.11.1]
- RPS6KA6 (138070843): ribosomal protein S6 kinase alpha-1/2/3/6 [K04373; EC 2.7.11.1]
- RPS6KA1 (138077172): ribosomal protein S6 kinase alpha-1/2/3/6 [K04373; EC 2.7.11.1]
- RPS6KA2 (138089827): ribosomal protein S6 kinase alpha-1/2/3/6 [K04373; EC 2.7.11.1]
- ATF4 (138078201): cyclic AMP-dependent transcription factor ATF-4 [K04374]
- CREBBP (138076099): E1A/CREB-binding protein [K04498; EC 2.3.1.48]
- EP300 (138077895): E1A/CREB-binding protein [K04498; EC 2.3.1.48]
- CAMK2B (138080013): calcium/calmodulin-dependent protein kinase (CaM kinase) II [K04515; EC 2.7.11.17]
- CAMK2D (138082126): calcium/calmodulin-dependent protein kinase (CaM kinase) II [K04515; EC 2.7.11.17]
- CAMK2A (138086372): calcium/calmodulin-dependent protein kinase (CaM kinase) II [K04515; EC 2.7.11.17]
- CAMK2G (138087431): calcium/calmodulin-dependent protein kinase (CaM kinase) II [K04515; EC 2.7.11.17]
- GRM1 (138089695): metabotropic glutamate receptor 1 [K04603]
- GRM5 (138084021): metabotropic glutamate receptor 5 [K04604]
- GNAQ (138080830): guanine nucleotide-binding protein G(q) subunit alpha [K04634]
- CACNA1C (138078794): voltage-dependent calcium channel L type alpha-1C [K04850]
- ITPR1 (138086972): inositol 1,4,5-triphosphate receptor type 1 [K04958]
- ITPR2 (138077868): inositol 1,4,5-triphosphate receptor type 2 [K04959]
- ITPR3 (138069408): inositol 1,4,5-triphosphate receptor type 3 [K04960]
- GRIA1 (138086387): glutamate receptor 1 [K05197]
- GRIA2 (138093863): glutamate receptor 2 [K05198]
- GRIN1 (138093089): glutamate receptor ionotropic, NMDA 1 [K05208]
- GRIN2A (138075961): glutamate receptor ionotropic, NMDA 2A [K05209]
- GRIN2B (138078243): glutamate receptor ionotropic, NMDA 2B [K05210]
- GRIN2C (138084158): glutamate receptor ionotropic, NMDA 2C [K05211]
- GRIN2D (138096250): glutamate receptor ionotropic, NMDA 2D [K05212]
- PLCB2 (138074402): phosphatidylinositol phospholipase C, beta [K05858; EC 3.1.4.11]
- PLCB3 (138082666): phosphatidylinositol phospholipase C, beta [K05858; EC 3.1.4.11]
- PLCB1 (138091567): phosphatidylinositol phospholipase C, beta [K05858; EC 3.1.4.11]
- PLCB4 (138091774): phosphatidylinositol phospholipase C, beta [K05858; EC 3.1.4.11]
- CAMK4 (138086529): calcium/calmodulin-dependent protein kinase IV [K05869; EC 2.7.11.17]
- PPP3R1 (138078742): serine/threonine-protein phosphatase 2B regulatory subunit [K06268]
- PPP3R2 (138081554): serine/threonine-protein phosphatase 2B regulatory subunit [K06268]
- PPP1CB (138072773): serine/threonine-protein phosphatase PP1 catalytic subunit [K06269; EC 3.1.3.16]
- PPP1CA (138082982): serine/threonine-protein phosphatase PP1 catalytic subunit [K06269; EC 3.1.3.16]
- PPP1CC (138093647): serine/threonine-protein phosphatase PP1 catalytic subunit [K06269; EC 3.1.3.16]
- KRAS (138079170): GTPase KRas [K07827]
- NRAS (138070578): GTPase NRas [K07828]
- RAP1B (138079037): Ras-related protein Rap-1B [K07836]
- RAPGEF3 (138077618): Rap guanine nucleotide exchange factor 3 [K08014]
- ADCY1 (138080288): adenylate cyclase 1 [K08041; EC 4.6.1.1]
- ADCY8 (138088430): adenylate cyclase 8 [K08048; EC 4.6.1.1]
- PPP1R1A (138078938): protein phosphatase 1 regulatory subunit 1A [K08050]
- ARAF (138070918): A-Raf proto-oncogene serine/threonine-protein kinase [K08845; EC 2.7.11.1]
- PRKCB (138077147): classical protein kinase C beta type [K19662; EC 2.7.11.13]
- PRKCG (138095850): classical protein kinase C gamma type [K19663; EC 2.7.11.13]

The pathway described above: Long-term potentiation - Capricornis sumatraensis (Sumatran serow)
KEGG pathway csum04720
Class: Organismal Systems > Nervous system
